Phosphotransferase system (PTS) - Streptomyces griseofuscus
KEGG pathway sgf02060
Organism: Streptomyces griseofuscus (Prokaryotes > Bacteria > Actinomycetota > Streptomyces)
Projected from a reference pathway through KEGG orthologs, so not all of it need apply to this organism.
Class: Environmental Information Processing > Membrane transport

Interactions and regulation (reference wiring, genes placed by orthology)
- ptsP activates HEP81_02205 [ptsH] by phosphorylation.
- HEP81_02205 [ptsH] activates HEP81_06406 [crr], HEP81_04916 [nagE]/HEP81_04917 [nagE] and HEP81_04250 [scrA] by phosphorylation.
- HEP81_06406 [crr] is linked to D-Glucose 6-phosphate (relation type not given).
- HEP81_04916 [nagE]/HEP81_04917 [nagE] is linked to N-Acetyl-D-glucosamine 6-phosphate (relation type not given).
- HEP81_06406 [crr] is linked to Maltose 6'-phosphate/D-Glucose 6-phosphate (relation type not given).
- HEP81_04250 [scrA] is linked to Sucrose 6-phosphate (relation type not given).
- HEP81_06406 [crr] is linked to Arbutin 6-phosphate/Salicin 6-phosphate/6-Phospho-beta-D-glucosyl-(1,4)-D-glucose (relation type not given).
- HEP81_06406 [crr] is linked to N-Acetylmuramic acid 6-phosphate (relation type not given).
- HEP81_06406 [crr] is linked to alpha,alpha'-Trehalose 6-phosphate (relation type not given).
- HEP81_02205 [ptsH] activates HEP81_07713 [fruA] by phosphorylation.
- D-Glucose is linked to HEP81_06406 [crr] (relation type not given).
- HEP81_07712 [fruK] is linked to beta-D-Fructose 1,6-bisphosphate (relation type not given).
- N-Acetyl-D-glucosamine is linked to HEP81_04916 [nagE]/HEP81_04917 [nagE] (relation type not given).
- Maltose/D-Glucose is linked to HEP81_06406 [crr] (relation type not given).
- Sucrose is linked to HEP81_04250 [scrA] (relation type not given).
- Arbutin/Salicin/Cellobiose is linked to HEP81_06406 [crr] (relation type not given).
- alpha,alpha-Trehalose is linked to HEP81_06406 [crr] (relation type not given).
- N-Acetylmuramate is linked to HEP81_06406 [crr] (relation type not given).

Genes
- ptsP (HEP81_06405): phosphoenolpyruvate--protein phosphotransferase [K08483; EC 2.7.3.9]
- HEP81_02205: HPr family phosphocarrier protein [K02784]
- HEP81_06406: PTS glucose transporter subunit IIA [K02777; EC 2.7.1.-]
- HEP81_04916: PTS sugar transporter subunit IIA [K02804; EC 2.7.1.193]
- HEP81_04917: PTS transmembrane protein [K02804; EC 2.7.1.193]
- HEP81_04250: PTS sucrose enzyme IIBC component [K02810; EC 2.7.1.211]
- HEP81_07713: fructose-specific permease [K02770; EC 2.7.1.202]
- HEP81_07712: 1-phosphofructokinase [K00882; EC 2.7.1.56]
